A KEGG organism pathway
Organism: Oryza glaberrima (African rice) (Eukaryotes > Plants > Monocots > Grass family)
Genes are placed on KEGG's reference pathway by orthology. The organism may not use every step.
Only part of this genome's gene assignments is listed here.

Genes
* 127766594: shaggy-related protein kinase kappa-like [K03083; EC 2.7.11.26]
* 127783166: mitogen-activated protein kinase kinase 1 isoform X1 [K04368; EC 2.7.12.2]
* 127754639: mitogen-activated protein kinase 15 [K04371; EC 2.7.11.24]
* 127762433: rac-like GTP-binding protein 6 [K04392]
* 127762693: rac-like GTP-binding protein 5 [K04392]
* 127762938: rac-like GTP-binding protein 3 [K04392]
* 127763240: rac-like GTP-binding protein 7 [K04392]
* 127773994: rac-like GTP-binding protein 2 [K04392]
* 127777716: rac-like GTP-binding protein 4 [K04392]
* 127778261: rac-like GTP-binding protein 1 [K04392]
* 127753987: actin-related protein 2/3 complex subunit 5A [K05754]
* 127767548: actin-related protein 2/3 complex subunit 4 [K05755]
* 127762144: actin-related protein 2/3 complex subunit 3 [K05756]
* 127764769: actin-related protein 2/3 complex subunit 1B-like [K05757]
* 127768489: actin-related protein 2/3 complex subunit 2A [K05758]
* 127771365: actin-related protein 2/3 complex subunit 2B-like isoform X1 [K05758]
* 127782002: synovial sarcoma, X breakpoint 2 interacting protein [K06085]
* 127760547: 3-phosphoinositide-dependent protein kinase 2-like isoform X1 [K06276; EC 2.7.11.1]
* 127753729: tubulin alpha-2 chain [K07374]
* 127768689: tubulin alpha-1 chain-like [K07374]
* 127778552: tubulin alpha-1 chain [K07374]
* 127762311: tubulin beta-5 chain [K07375]
* 127765613: tubulin beta-2 chain [K07375]
* 127766228: tubulin beta-7 chain [K07375]
* 127766548: tubulin beta-8 chain [K07375]
* 127771899: tubulin beta-1 chain [K07375]
* 127772866: tubulin beta-6 chain [K07375]
* 127773763: tubulin beta-4 chain [K07375]
* 127775624: tubulin beta-3 chain [K07375]
* 127760498: uncharacterized protein LOC127760498 [K10418]
* 127761575: uncharacterized protein LOC127761575 [K10418]
* 127761672: uncharacterized protein LOC127761672 [K10418]
* 127763064: uncharacterized protein LOC127763064 [K10418]
* 127763310: uncharacterized protein LOC127763310 [K10418]
* 127769554: uncharacterized protein LOC127769554 [K10418]
* 127772164: uncharacterized protein LOC127772164 [K10418]
* 127775860: uncharacterized protein LOC127775860 [K10418]
* 127782780: actin-related protein 2 [K17260]
* 127762177: actin-related protein 3 isoform X1 [K18584]
* 127781918: actin-related protein 3-like [K18584]

The pathway described above: IgSF CAM signaling - Oryza glaberrima (African rice)
KEGG pathway ogl04517
